Organism: Hordeum vulgare
Source: MapMan bin assignment (PLAZA 5.0)

Genes assigned to this bin (46):
Horvu_MOREX_1H01G225900, Horvu_MOREX_1H01G490200, Horvu_MOREX_1H01G590200, Horvu_MOREX_2H01G186700, Horvu_MOREX_2H01G531200, Horvu_MOREX_2H01G611000, Horvu_MOREX_2H01G779300, Horvu_MOREX_3H01G001800, Horvu_MOREX_3H01G172700, Horvu_MOREX_3H01G338400, Horvu_MOREX_3H01G364800, Horvu_MOREX_3H01G426800, Horvu_MOREX_3H01G428900, Horvu_MOREX_3H01G559800, Horvu_MOREX_3H01G579700, Horvu_MOREX_3H01G579800, Horvu_MOREX_4H01G010800, Horvu_MOREX_4H01G190000, Horvu_MOREX_4H01G422900, Horvu_MOREX_5H01G100400, Horvu_MOREX_5H01G140400, Horvu_MOREX_5H01G216700, Horvu_MOREX_5H01G351400, Horvu_MOREX_5H01G502400, Horvu_MOREX_5H01G550300,
Horvu_MOREX_5H01G560000, Horvu_MOREX_5H01G575700, Horvu_MOREX_5H01G577600, Horvu_MOREX_5H01G662500, Horvu_MOREX_5H01G753700, Horvu_MOREX_6H01G081500, Horvu_MOREX_6H01G206900, Horvu_MOREX_6H01G260100, Horvu_MOREX_6H01G283500, Horvu_MOREX_6H01G314500, Horvu_MOREX_6H01G329000, Horvu_MOREX_6H01G473300, Horvu_MOREX_6H01G493100, Horvu_MOREX_6H01G523100, Horvu_MOREX_7H01G161600, Horvu_MOREX_7H01G218500, Horvu_MOREX_7H01G390700, Horvu_MOREX_7H01G448100, Horvu_MOREX_7H01G542300, Horvu_MOREX_7H01G654900, Horvu_MOREX_7H01G687200

MapMan bin: Protein modification > phosphorylation > TKL protein kinase superfamily > protein kinase (MAP3K-RAF)
Identifier: 18.4.1.30
Parent bin: Protein modification > phosphorylation > TKL protein kinase superfamily
